LPERR06G05580 targets (part 2 of 2)
Leersia perrieri, PlantRegMap

Method: promoter motif matches that lie in conserved elements or pass the FunTFBS conservation filter

Targets with a motif in a conserved element, continued:
LPERR10G08390, EPlLPEG00000001711, LPERR01G04020, LPERR07G15700, LPERR01G01140, LPERR11G07790, LPERR03G08980, LPERR07G20470, LPERR02G25320, LPERR07G22200, LPERR08G14640, LPERR11G15090, LPERR07G05070, LPERR09G13850, LPERR03G02490, LPERR07G23470, LPERR02G06590, LPERR10G12730, LPERR03G25890, LPERR07G20040, LPERR06G04220, LPERR07G23800, LPERR01G31260, LPERR07G16110, LPERR03G27510,
LPERR01G07010, LPERR02G10070, LPERR02G27640, LPERR01G14260, LPERR02G14220, LPERR01G00100, LPERR01G34020, LPERR02G08630, LPERR01G36390, LPERR12G14690, LPERR08G15650, LPERR01G07370, LPERR08G01880, LPERR09G13500, LPERR02G06690, LPERR07G23820, LPERR01G09720, LPERR05G17300, LPERR04G00290, LPERR02G30610, LPERR08G03590, LPERR11G06360, LPERR03G07010, LPERR03G06770, LPERR02G05440,
LPERR04G06590, LPERR03G33670, LPERR08G06960, LPERR05G05770, LPERR04G24200, LPERR02G04520, LPERR09G06450, LPERR07G18470, LPERR05G05110, LPERR05G02240, LPERR03G23190, LPERR01G22420, LPERR06G02130, LPERR05G18860, LPERR01G26490, LPERR06G04270, LPERR12G10590, LPERR11G01760, LPERR09G15480, LPERR12G10580, LPERR03G21600, LPERR12G03880, LPERR02G10060, LPERR10G09420, LPERR01G30040,
LPERR02G17770, LPERR04G05520, LPERR01G38470, LPERR02G22510, LPERR05G15380, LPERR04G13890, LPERR01G11110, LPERR01G02940, LPERR03G13380, LPERR05G04500, LPERR02G02170, LPERR08G20390, LPERR03G10110, LPERR01G21770, LPERR06G19740, LPERR01G26970, LPERR09G13000, LPERR04G21970, LPERR02G28280, LPERR10G14890, LPERR03G29550, LPERR10G05380, LPERR01G15900, LPERR05G21290, LPERR01G10750,
LPERR04G22450, LPERR08G18260, LPERR04G03610, LPERR05G19020, LPERR04G11020, LPERR02G28120, LPERR08G13390, LPERR03G17920, LPERR08G04080, LPERR03G09560, LPERR07G12260, LPERR03G10100, LPERR10G11700, LPERR01G35880, LPERR05G16950, LPERR03G30220, LPERR07G05920, LPERR03G32300, LPERR01G02160, LPERR11G12980, LPERR03G14020, LPERR02G21350, LPERR03G16120, LPERR12G13910, LPERR02G13180,
LPERR04G19500, LPERR08G03630, LPERR04G18490, LPERR10G02100, LPERR02G11310, LPERR05G18960, LPERR10G07020, LPERR09G13810, LPERR01G15780, LPERR04G00250, LPERR01G02560, LPERR05G22150, LPERR06G16490, LPERR03G32050, LPERR05G21560, LPERR04G12140, LPERR03G35040, LPERR07G18850, LPERR03G03900, LPERR06G18640, LPERR02G22760, LPERR04G14770, LPERR05G22210, LPERR06G03510, LPERR12G02780,
LPERR05G03970, LPERR06G01000, LPERR02G06350, EPlLPEG00000000962, EPlLPEG00000001455, LPERR12G02540, LPERR06G14560, LPERR11G12740, LPERR03G10620, LPERR03G19690, LPERR01G05870, LPERR04G17570, LPERR04G08630, LPERR01G10560, LPERR01G34320, LPERR03G11120, LPERR03G26270, LPERR04G26390, LPERR08G10840, LPERR01G38240, LPERR07G07890, LPERR02G23290, LPERR04G06890, LPERR06G01770, LPERR04G13230,
LPERR10G15710, LPERR08G00510, LPERR01G07450, LPERR07G03770, LPERR02G05750, LPERR09G09750, LPERR12G02920, LPERR03G35750, LPERR03G22850, LPERR06G15720, LPERR07G03800, LPERR01G23570, LPERR08G04950, LPERR10G15660, LPERR06G15750, LPERR05G13730, LPERR01G08090, LPERR03G11000, LPERR01G40240, LPERR03G34800, LPERR02G01490, LPERR01G19770, LPERR01G24150, LPERR12G07670, LPERR08G20550,
LPERR05G13080, LPERR01G10500, LPERR10G13890, LPERR03G32370, LPERR08G20400, LPERR07G19660, LPERR09G11200, LPERR12G01400, LPERR03G19170, LPERR02G05460, LPERR12G08290, LPERR02G21640, LPERR09G08990, LPERR08G20740, MLO, LPERR06G21130, LPERR01G36060, LPERR03G29530, LPERR02G03200, LPERR12G10190, LPERR07G07030, LPERR01G33330, LPERR03G22470, LPERR02G02140, LPERR02G23840,
LPERR09G10800, LPERR01G13050, LPERR03G11230, LPERR01G25840, LPERR03G28930, LPERR05G22920, LPERR05G01090, LPERR04G25140, LPERR03G12890, LPERR03G05710, LPERR03G08050, LPERR02G21490, LPERR01G18070, LPERR01G25870, LPERR04G16960, LPERR11G05130, LPERR05G08720, LPERR02G12040, LPERR03G02220, LPERR02G16430, LPERR02G19120, LPERR06G17330, LPERR01G28730, LPERR03G26610, LPERR01G28490,
LPERR05G06580, LPERR10G14580, LPERR03G14220, LPERR01G09160, LPERR07G23270, LPERR02G26360, LPERR01G00170, LPERR01G06860, LPERR02G10610, LPERR12G04220, LPERR07G00840, LPERR09G13870, LPERR04G16230, LPERR08G12920, LPERR03G31890, LPERR12G15850, LPERR04G08640, LPERR03G28690, LPERR02G03000, LPERR09G11350, LPERR04G00820, EPlLPEG00000000233, LPERR02G29780, LPERR07G04430, LPERR08G09040,
LPERR07G11630, LPERR02G00640, LPERR12G02930, LPERR03G35580, LPERR03G33390, LPERR02G17370, LPERR02G23070, LPERR02G16240, LPERR10G03070, LPERR01G31130, LPERR06G13600, LPERR02G22120, LPERR04G19560, LPERR12G11480, LPERR01G14840, LPERR01G09510, LPERR08G15350, LPERR05G20490, LPERR01G11600, LPERR12G04140, LPERR11G08170, LPERR01G05190, GATA, LPERR03G10570, LPERR04G16920,
LPERR10G14690, LPERR02G01520, LPERR04G09910, LPERR10G11560, LPERR01G04430, LPERR04G17910, LPERR11G02270, LPERR03G13120, LPERR02G14870, LPERR06G22250, LPERR05G23250, LPERR09G12380, LPERR06G20540, LPERR01G13270, LPERR02G24950, LPERR07G20310, LPERR12G12710, LPERR06G07800, LPERR08G07830, LPERR12G16120, LPERR05G22690, LPERR01G03350, LPERR06G15120, LPERR02G30670, LPERR02G18310,
LPERR01G31960, LPERR12G03850, LPERR04G19710, LPERR01G36330, LPERR04G17880, LPERR12G13930, LPERR05G20050, LPERR01G34880, LPERR12G11690, LPERR04G17950, LPERR10G04690, LPERR03G29900, LPERR05G07840, LPERR08G11290, LPERR02G09790, LPERR12G11010, LPERR04G11200, LPERR02G10490, LPERR04G25570, LPERR03G12300, LPERR06G14900, LPERR09G15000, LPERR04G03550, LPERR02G29960, LPERR09G05750,
LPERR03G13240, LPERR07G07040, LPERR06G04790, LPERR01G03580, LPERR06G17060, LPERR05G13820, LPERR06G16720, LPERR03G28130, LPERR06G08000, LPERR07G02390, LPERR08G19160, LPERR04G12510, LPERR01G38200, LPERR05G16310, LPERR05G17080, LPERR05G12740, LPERR04G08280, LPERR03G09320, LPERR08G14520, LPERR04G22620, LPERR10G04420, LPERR04G14880, LPERR04G01990, LPERR08G04090, LPERR03G11880,
LPERR12G04170, LPERR02G19710, LPERR01G30110, LPERR06G06090, LPERR08G20640, LIP1, LPERR08G12630, LPERR12G10290, LPERR06G06860, LPERR08G16640, LPERR04G05750, LPERR01G36490, LPERR02G30750, LPERR02G00880, LPERR10G14750, LPERR09G07970, LPERR02G14100, LPERR03G25300, LPERR09G08920, LPERR03G03270, LPERR05G12150, LPERR10G10620, LPERR07G19270, LPERR12G04990, LPERR01G37940,
LPERR02G01350, LPERR06G21650, LPERR01G07380, LPERR03G12800, LPERR07G21960, LPERR02G28110, LPERR09G00570, LPERR06G08520, LPERR05G13070, LPERR01G31990, LPERR05G03220, LPERR01G36810, LPERR02G22690, LPERR02G07800, LPERR03G09330, LPERR03G28640, LPERR12G05410, LPERR06G20680, LPERR04G22660, LPERR11G01960, LPERR05G12220, LPERR03G05760, LPERR02G06850, LPERR07G21650, LPERR08G01300,
LPERR03G23780, LPERR11G08510, LPERR03G13500, LPERR11G12050, LPERR07G14050, EPlLPEG00000001161, LPERR10G14430, LPERR03G25060, LPERR04G15550, LPERR04G11660, LPERR09G08930, LPERR02G09580, LPERR02G22370, LPERR03G14440, LPERR02G19820, LPERR01G06590, LPERR07G22560, LPERR04G23750, LPERR06G21050, LPERR08G19610, LPERR01G24470, LPERR08G07020, LPERR07G17920, LPERR04G13110, LPERR01G07150,
LPERR05G17910, LPERR07G14490, LPERR03G14570, LPERR04G25780, LPERR08G12720, LPERR05G15410, LPERR10G13640, LPERR11G16150, LPERR03G08870, LPERR07G19070, LPERR12G09930, LPERR08G03530, LPERR01G16320, LPERR03G06490, LPERR11G19150, LPERR05G02970, LPERR09G09040, LPERR12G11520, LPERR09G05060, LPERR02G11890, LPERR04G24130, LPERR07G21770, LPERR03G03860, LPERR01G35700, LPERR03G01530,
LPERR01G18840, LPERR01G35410, LPERR03G26650, LPERR11G01730, LPERR03G24630, LPERR02G25130, LPERR03G25480, LPERR09G01050, LPERR03G04780, LPERR01G35590, LPERR08G03540, LPERR11G19060, LPERR01G35720, LPERR03G01970, LPERR01G20920, LPERR01G37520, LPERR06G09820, LPERR12G02610, LPERR07G06640, LPERR10G13990, LPERR06G21640, LPERR05G14650, LPERR03G01720, LPERR05G12130, LPERR08G06440,
LPERR12G07050, LPERR02G21500, LPERR03G34980, LPERR01G28860, LPERR02G29010, LPERR01G29650, LPERR05G18610, LPERR01G05630, LPERR02G11770, LPERR01G32110, LPERR11G16600, LPERR05G04140, LPERR07G09930, LPERR06G14380, LPERR02G20790, LPERR10G12290, LPERR02G00900, LPERR01G23480, LPERR02G03220, LPERR01G34800, LPERR01G18140, LPERR12G13920, LPERR08G07980, LPERR01G07240, LPERR05G20100,
LPERR06G17610, LPERR05G18460, LPERR02G27040, LPERR07G11790, LPERR03G10230, LPERR12G08200, LPERR08G12750, LPERR03G34020, LPERR05G00960, LPERR05G21120, LPERR03G13580, LPERR10G00440, LPERR06G03300, LPERR01G18270, LPERR12G06380, LPERR02G15380, LPERR07G06410, LPERR01G37650, LPERR08G16990, LPERR03G00470, LPERR07G14300, LPERR06G03580, LPERR12G12140, LPERR03G15330, LPERR08G03180,
LPERR02G23560, LPERR04G12690, LPERR03G25960, LPERR06G05270, EPlLPEG00000000446, LPERR03G06690, LPERR03G02400, LPERR06G07510, LPERR06G15050, LPERR07G11650, LPERR03G23620, LPERR06G20230, LPERR06G00900, LPERR09G09130, LPERR03G33090, LPERR02G08070, LPERR01G26740, LPERR01G39860, LPERR02G27360, LPERR11G01360, LPERR02G18390, LPERR07G22030, LPERR06G13000, LPERR08G13400, LPERR05G03110,
LPERR09G01820, LPERR12G15110, LPERR03G25690, LPERR07G21970, EPlLPEG00000001191, LPERR09G02620, LPERR04G20910, LPERR10G11550, LPERR04G17770, LPERR06G12770, LPERR05G20370, LPERR04G08390, LPERR10G15370, LPERR06G22660, LPERR05G09120, LPERR03G31310, LPERR03G31340, LPERR01G35210, LPERR06G22010, LPERR04G19230, LPERR12G10570, LPERR06G08990, LPERR02G14170, LPERR07G15580, LPERR12G07610,
LPERR04G10730, LPERR09G06070, LPERR08G02160, LPERR01G03730, LPERR06G19120, LPERR11G01260, LPERR08G18370, LPERR02G01940, LPERR11G12400, LPERR03G05720, LPERR03G13390, LPERR06G17530, LPERR01G06740, LPERR05G22130, LPERR05G15970, EPlLPEG00000001616, LPERR01G00290, LPERR08G13990, LPERR01G16420, LPERR04G11940, LPERR01G34390, LPERR01G36180, LPERR02G04540, LPERR01G02010, LPERR02G19200,
LPERR03G10160, LPERR05G11510, LPERR05G12560, LPERR02G24730, LPERR03G08520, LPERR01G00210, LPERR03G28200, LPERR05G04630, LPERR02G10370, LPERR04G25270, LPERR04G07370, LPERR10G06540, LPERR07G15950, LPERR02G15600, LPERR02G06810, LPERR09G11310, LPERR11G00430, LPERR06G19570, LPERR01G39460, LPERR03G30870, LPERR02G24170, LPERR04G16280, LPERR07G21150, LPERR04G11650, LPERR07G03120,
LPERR01G31750, LPERR09G00090, LPERR07G06570, LPERR08G20060, LPERR02G22020, LPERR01G36770, LPERR07G18490, LPERR12G04780, LPERR08G12300, LPERR03G28790, LPERR07G16400, LPERR11G14190, LPERR08G08970, LPERR06G19730, LPERR02G15690, LPERR01G28410, LPERR07G09180, LPERR02G27250, LPERR12G10600, LPERR01G22300, LPERR12G01330, LPERR07G16070, LPERR02G03310, LPERR01G05450, LPERR03G25450,
LPERR11G10670, LPERR12G11780, LPERR01G29700, LPERR01G01640, LPERR07G13570, LPERR09G05450, LPERR10G09000, LPERR02G10690, LPERR01G24580, LPERR06G21230, LPERR06G09320, LPERR05G15140, LPERR04G09070, LPERR11G04730, LPERR03G07430, LPERR01G05380, LPERR06G21460, LPERR03G34750, LPERR02G11740, LPERR05G20550, LPERR02G06050, LPERR04G12700, LPERR03G07270, LPERR08G10680, LPERR06G08490,
LPERR06G23720, LPERR09G12650, LPERR01G14040, LPERR02G31040, LPERR10G06010, LPERR02G03420, LPERR09G13650, LPERR02G02200, LPERR07G18620, LPERR01G09970, LPERR04G11890, LPERR09G00560, LPERR03G04910, LPERR04G24060, LPERR06G23740, LPERR09G02810, LPERR06G08220, LPERR07G20590, LPERR03G33520, LPERR04G25100, LPERR06G15280, LPERR02G25940, LPERR01G27380, LPERR01G03800, LPERR01G16430,
LPERR12G11760, EPlLPEG00000000650, LPERR07G17720, LPERR04G17260, LPERR12G11900, LPERR04G26210, LPERR12G11180, LPERR04G23400, LPERR03G34480, LPERR01G04100, LPERR03G11200, LPERR03G31980, LPERR09G07660, LPERR04G00450, LPERR08G02120, LPERR06G22890, LPERR12G11870, LPERR01G10180, LPERR01G39250, LPERR07G19130, LPERR10G14290, LPERR10G09240, LPERR01G29620, LPERR07G09720, LPERR10G07010,
LPERR06G21060, LPERR03G16220, LPERR06G22520, LPERR03G12270, LPERR01G09010, LPERR04G07330, LPERR03G23270, LPERR08G05700, LPERR02G00130, LPERR07G19460, LPERR02G14880, LPERR02G14380, LPERR04G22410, LPERR01G07280, LPERR09G10130, LPERR12G04030, LPERR02G03910, LPERR07G07570, LPERR04G00830, LPERR06G21000, LPERR12G15470, LPERR04G22420, LPERR11G18440, LPERR01G05810, LPERR05G17710,
LPERR01G40160, LPERR06G05040, LPERR01G14820, LPERR03G14890, LPERR12G03950, LPERR10G13030, LPERR02G22930, LPERR10G13460, LPERR07G20650, LPERR03G35050, LPERR02G16700, LPERR02G24520, LPERR01G02870, LPERR01G15880, LPERR09G15080, LPERR02G18850, LPERR03G23080, LPERR06G06290, LPERR03G03120, LPERR08G15330, LPERR08G11800, LPERR03G15010, LPERR01G34450, LPERR02G27010, LPERR06G15040,
LPERR05G20900, LPERR01G20060, LPERR04G18870, LPERR03G09890, LPERR05G14290, LPERR09G05480, LPERR12G02850, LPERR03G10510, LPERR04G14420, LPERR03G03720, LPERR01G32710, LPERR02G30740, LPERR05G12980, LPERR04G24880, LPERR09G06950, LPERR01G28430, LPERR03G07710, LPERR03G35080, LPERR08G14750, LPERR09G07000, LPERR03G02930, LPERR02G01530, LPERR01G12150, LPERR12G02060, LPERR04G14140,
LPERR09G12150, LPERR07G09600, LPERR06G06550, LPERR03G20390, LPERR12G12950, LPERR01G21820, LPERR01G13910, LPERR01G37570, LPERR08G18300, LPERR06G05750, LPERR03G11560, LPERR12G00030, LPERR11G03110, LPERR06G19620, LPERR04G13590, LPERR02G30660, LPERR02G08140, LPERR04G19210, LPERR07G03050, LPERR01G28850, LPERR04G18890, LPERR05G15180, LPERR01G28550, LPERR07G19100, LPERR02G16440,
LPERR06G22870, LPERR01G08030, LPERR11G14480, LPERR01G23470, LPERR05G01550, LPERR09G00510, LPERR02G06580, LPERR09G08260, LPERR02G27000, LPERR03G18390, LPERR02G05150, LPERR08G11980, EPlLPEG00000001227, LPERR08G17570, LPERR07G20160, LPERR01G32300, LPERR04G16530, LPERR08G00460, LPERR03G31460, LPERR03G33190, LPERR04G20110, LPERR08G13290, LPERR02G21600, EPlLPEG00000000557, LPERR07G12410,
LPERR01G19080, LPERR07G18100, LPERR02G08730, LPERR09G06930, LPERR11G12140, LPERR09G08570, LPERR01G24410, LPERR02G31590, LPERR01G33490, LPERR01G35180, LPERR03G08120, LPERR08G15140, LPERR02G08240, LPERR07G23120, LPERR04G11220, LPERR04G13240, LPERR03G12700, LPERR01G30850, LPERR10G02150, LPERR10G12320, LPERR11G05170, LPERR02G07630, LPERR01G10440, LPERR01G04150, LPERR01G26210,
LPERR11G02490, LPERR02G26630, LPERR06G00510, LPERR04G10350, LPERR03G28320, LPERR01G33560, LPERR05G22800, LPERR02G30630, LPERR10G04570, LPERR06G03640, LPERR03G06760, LPERR05G21190, LPERR12G08960, LPERR05G21760, LPERR09G16150, LPERR10G11030, LPERR07G20100, LPERR03G06750, LPERR03G14360, LPERR01G19910, LPERR01G21850, LPERR09G06060, LPERR05G18210, LPERR03G10740, LPERR07G01640,
LPERR02G11210, LPERR03G07250, LPERR06G11080, LPERR03G10450, LPERR03G07650, LPERR08G02650, LPERR04G19280, LPERR11G03790, LPERR02G08260, LPERR08G18180, LPERR02G06760, LPERR01G03360, LPERR03G23870, LPERR05G12070, LPERR01G05220, LPERR05G09830, LPERR10G07150, LPERR08G13680, LPERR04G15900, LPERR03G22500, LPERR05G01750, LPERR07G11680, LPERR03G07080, LPERR09G09110, LPERR01G30890,
EPlLPEG00000001848, LPERR01G27530, LPERR12G01460, EPlLPEG00000001274, LPERR01G24280, LPERR06G13170, LPERR07G01590, EPlLPEG00000000101, LPERR06G01070, LPERR02G31900, LPERR03G06650, LPERR03G29410, LPERR08G00250, LPERR06G23440, LPERR09G13350, EPlLPEG00000001667, LPERR07G18500, LPERR03G33300, LPERR01G35480, LPERR06G13950, LPERR02G16190, LPERR06G14170, LPERR02G17920, LPERR09G12910, LPERR08G07780,
LPERR02G14360, EPlLPEG00000001052, LPERR09G10720, LPERR03G14800, LPERR11G03840, LPERR12G09810, LPERR10G06980, LPERR06G06370, LPERR09G08630, LPERR11G01670, LPERR05G23890, EPlLPEG00000001107, LPERR11G17550, LPERR07G24020, LPERR01G07940, LPERR04G18810, LPERR02G17560, LPERR06G23000, LPERR04G13170, LPERR09G04600, LPERR04G09930, LPERR02G20460, LPERR08G04590, LPERR05G12260, LPERR10G06830,
LPERR09G04060, LPERR01G11060, LPERR07G03680, LPERR08G15570, LPERR02G22040, LPERR01G01270, LPERR03G04950, LPERR05G06300, LPERR03G19970, LPERR04G16720, LPERR02G11650, LPERR04G20660, LPERR04G22240, LPERR08G17100, LPERR04G09940, LPERR03G31100, LPERR05G22500, LPERR10G11020, LPERR03G28470, LPERR03G12520, LPERR03G31910, LPERR02G12050, LPERR10G05650, LPERR08G07840, LPERR02G29850,
LPERR02G27450, LPERR02G29020, LPERR03G32900, LPERR02G21570, LPERR06G04700, LPERR11G04120, LPERR03G29520, LPERR02G28670, LPERR03G35680, LPERR01G22370, LPERR03G21150, LPERR01G25640, LPERR05G00140, LPERR05G08710, LPERR05G21730, LPERR12G01800, LPERR05G03920, LPERR08G20450, LPERR06G16710, LPERR01G07660, LPERR12G06320, LPERR06G09620, LPERR08G01470, LPERR01G19820, LPERR09G07550,
LPERR01G35310, LPERR03G35670, LPERR12G09490, LPERR11G02990, LPERR04G22920, LPERR02G19520, LPERR07G04220, LPERR10G15330, LPERR08G17040, LPERR02G20120, LPERR02G08050, LPERR03G31110, LPERR02G13260, LPERR01G04460, LPERR05G23860, LPERR06G22600, LPERR03G07360, LPERR05G09710, LPERR06G15640, LPERR05G22960, LPERR03G28890, LPERR11G16410, LPERR03G05940, LPERR01G23050, LPERR03G11360,
LPERR04G14700, LPERR03G03440, LPERR12G02760, LPERR09G14140, LPERR12G04300, LPERR10G09270, LPERR12G13170, LPERR08G05010, LPERR08G01350, LPERR01G24080, LPERR09G05780, LPERR10G00500, LPERR06G01050, LPERR02G26910, LPERR06G01270, LPERR07G18860, LPERR03G23130, LPERR02G26700, LPERR12G10080, LPERR02G07830, LPERR12G12100, LPERR02G27210, LPERR11G05310, LPERR03G28350, LPERR05G16460,
LPERR01G32590, LPERR11G04610, LPERR08G15390, LPERR03G30250, LPERR01G00590, LPERR02G04130, LPERR02G02040, LPERR02G19300, LPERR03G28460, LPERR01G33940, LPERR04G10390, LPERR01G03710, LPERR07G18890, LPERR11G03020, LPERR06G06600, LPERR01G09820, LPERR07G22660, LPERR11G02770, LPERR02G22380, LPERR09G09570, LPERR03G01400, LPERR01G31230, LPERR02G30880, LPERR09G00610, LPERR01G39880,
LPERR02G25470, LPERR06G21850, LPERR04G16460, LPERR11G03870, LPERR09G14000, LPERR08G18910, LPERR02G17040, LPERR05G21740, LPERR07G08840, LPERR03G05160, LPERR03G27870, LPERR01G18050, LPERR07G09480, LPERR06G10870, LPERR09G15360, LPERR03G32750, LPERR04G15660, LPERR02G26180, LPERR03G35070, LPERR08G11220, LPERR02G21020, LPERR01G21990, LPERR02G02000, LPERR07G05240, LPERR10G12080,
LPERR03G34120, LPERR06G22000, LPERR05G14230, LPERR06G05080, LPERR01G39100, LPERR08G18560, LPERR02G17790, LPERR02G10470, LPERR12G08160, LPERR09G15880, LPERR06G05010, LPERR12G12010, LPERR01G03130, LPERR10G13480, LPERR07G01660, LPERR10G03340, LPERR09G05600, LPERR09G14160, LPERR03G32550, LPERR05G04890, LPERR06G01740, LPERR02G03740, LPERR06G16880, LPERR03G06560, LPERR02G31690,
LPERR06G04670, LPERR12G06310, LPERR03G13250, EPlLPEG00000001383, LPERR06G08810, LPERR06G07060, LPERR09G12540, LPERR01G37830, LPERR02G17170, LPERR07G07090, LPERR01G24230, LPERR02G11670, LPERR04G17680, LPERR01G34030, LPERR08G15690, LPERR01G27680, LPERR01G08300, LPERR04G23250, LPERR03G30820, LPERR04G12910, LPERR03G14170, LPERR02G06240, LPERR03G08960, LPERR04G17810, LPERR05G11440,
LPERR02G18300, LPERR01G06700, EPlLPEG00000001935, LPERR03G03360, LPERR05G08600, LPERR02G30870, LPERR07G13140, LPERR03G25840, LPERR03G22540, LPERR02G06440, LPERR05G21570, LPERR11G10150, LPERR04G16190, LPERR10G15480, LPERR03G22240, LPERR01G03930, LPERR07G06700, LPERR03G07690, LPERR10G00160, LPERR02G17100, LPERR07G04260, LPERR03G00980, LPERR02G17010, LPERR03G29730, LPERR03G07810,
LPERR07G12370, LPERR09G09420, LPERR04G21230, LPERR08G15030, LPERR03G06400, LPERR04G16910, LPERR03G29120, LPERR04G23160, LPERR03G05900, LPERR02G09560, LPERR02G07360, LPERR02G14250, LPERR09G13420, LPERR07G13480, LPERR10G03360, LPERR07G06710, LPERR06G22350, LPERR03G06330, LPERR03G34510, LPERR07G21950, LPERR02G18940, LPERR02G17480, LPERR03G05380, LPERR08G06530, LPERR02G20760,
LPERR06G17930, LPERR07G11740, LPERR01G12230, LPERR09G13300, LPERR10G10030, LPERR02G09100, LPERR01G01870, LPERR06G17500, LPERR03G35190, LPERR02G23320, LPERR01G02410, LPERR07G22590, LPERR05G06320, LPERR08G08560, LPERR03G11080, LPERR02G24770, LPERR09G02280, LPERR09G13950, LPERR05G15870, LPERR01G15940, LPERR05G20330, LPERR08G08990, LPERR01G02300, LPERR06G18190, LPERR10G12350,
LPERR03G08940, LPERR08G02590, LPERR01G16870, LPERR09G00020, LPERR02G06740, LPERR10G00690, LPERR03G12150, LPERR02G25240, LPERR01G35500, LPERR02G09420, LPERR03G31510, LPERR04G06600, LPERR04G18080, LPERR06G03770, LPERR01G18770, LPERR08G09010, LPERR03G31640, LPERR07G21810, LPERR02G06990, LPERR05G01800, LPERR12G16150, LPERR05G07000, LPERR05G22630, LPERR03G28850, LPERR04G24420,
LPERR01G02070, LPERR05G10260, LPERR08G13700, LPERR05G18600, LPERR12G03690, LPERR11G10260, LPERR02G25380, LPERR03G30950, LPERR01G35300, LPERR06G08890, LPERR08G08100, EPlLPEG00000000964, LPERR08G16260, LPERR06G19530, LPERR02G03290, LPERR08G07730, LPERR03G25790, LPERR02G13730, LPERR02G24740, LPERR05G01510, LPERR07G01550, LPERR02G28800, LPERR06G04280, LPERR07G16140, LPERR01G30570,
LPERR08G09760, LPERR07G10870, LPERR04G12770, LPERR02G29320, LPERR12G11680, LPERR09G07240, LPERR09G07900, LPERR02G30560, LPERR01G34670, LPERR10G12510, LPERR09G10730, LPERR01G30170, LPERR12G13120, LPERR03G19780, LPERR06G22260, LPERR07G12630, LPERR05G09060, LPERR06G04340, LPERR06G07340, LPERR02G17130, LPERR07G01830, LPERR01G12670, LPERR05G20190, LPERR01G32800, LPERR02G05760,
LPERR01G24390, LPERR02G30480, LPERR02G03520, LPERR02G18620, LPERR03G28390, LPERR03G25860, LPERR02G06520, LPERR02G25960, LPERR06G08350, LPERR02G29790, LPERR06G23510, LPERR01G38150, LPERR12G13220, LPERR02G23150, LPERR01G01680, LPERR01G06750, LPERR04G16740, LPERR04G03870, LPERR03G25490, LPERR02G18090, LPERR06G10480, LPERR09G00640, LPERR06G18660, LPERR09G14390, LPERR02G03630,
LPERR06G19560, LPERR02G11600, LPERR05G00440, LPERR09G07890, LPERR05G01870, LPERR08G06620, LPERR04G04920, LPERR03G01900, LPERR05G01890, LPERR01G31940, LPERR03G14760, LPERR05G15570, LPERR04G25450, LPERR05G11420, LPERR11G08030, LPERR04G08300, LPERR05G03790, LPERR12G08340, LPERR06G13690, LPERR07G16910, LPERR01G12130, LPERR01G30640, LPERR07G11830, LPERR02G27630, LPERR03G24230,
LPERR08G16330, LPERR04G09760, LPERR08G05720, LPERR04G23860, LPERR05G10120, LPERR12G01540, LPERR09G12560, LPERR08G17940, LPERR01G14140, LPERR04G16320, LPERR01G06720, LPERR02G26090, LPERR01G00200, LPERR04G22390, LPERR12G04560, LPERR03G20030, LPERR07G04890, LPERR09G07080, LPERR05G21000, LPERR06G04290, LPERR01G05850, LPERR03G35250, LPERR02G27800, LPERR06G01360, LPERR09G09580,
LPERR12G09280, LPERR08G15230, LPERR02G05680, LPERR01G03900, LPERR06G11940, LPERR06G22160, LPERR03G29430, LPERR03G17300, LPERR01G20690, LPERR06G08250, LPERR10G02270, LPERR02G02670, LPERR07G21780, LPERR11G03950, LPERR02G05520, LPERR03G08130, LPERR03G27730, LPERR07G04750, LPERR10G11590, LPERR01G05360, LPERR06G04760, LPERR03G28170, LPERR08G19360, LPERR07G13680, LPERR02G22390,
LPERR04G03380, LPERR10G14840, LPERR02G16470, LPERR06G19830, LPERR03G30230, LPERR07G10210, LPERR03G15840, LPERR03G26900, LPERR03G28680, LPERR12G11150, LPERR08G13260, LPERR03G21160, LPERR10G15470, LPERR03G33310, LPERR05G01010, LPERR03G30060, LPERR09G11780, LPERR03G14980, LPERR02G08490, LPERR07G00980, LPERR01G23110, LPERR09G15060, LPERR01G03010, LPERR04G08720, LPERR02G27790,
LPERR05G18970, LPERR03G13450, LPERR10G00540, LPERR03G05080, LPERR04G17540, LPERR01G09090, LPERR01G28570, LPERR06G14720, LPERR02G28560, LPERR08G00430, LPERR08G03740, LSM4, LPERR02G22500, LPERR01G01670, LPERR05G21650, LPERR04G20650, LPERR08G13550, LPERR03G27860, LPERR07G24110, LPERR06G23340, LPERR06G12200, LPERR11G16490, LPERR03G00760, LPERR02G18930, LPERR07G22840,
LPERR02G18140, LPERR01G33930, LPERR08G06500, LPERR04G11250, LPERR12G08980, GCP1, LPERR01G05510, LPERR02G29350, LPERR04G13030, LPERR07G21990, LPERR09G13340, LPERR02G15110, LPERR02G18580, LPERR01G34250, LPERR10G13510, LPERR03G32710, LPERR02G28430, LPERR03G09650, LPERR04G09380, LPERR03G26070, LPERR10G08470, LPERR04G08290, LPERR03G12260, LPERR02G12340, LPERR11G01950,
LPERR04G11100, LPERR05G20420, LPERR01G16750, LPERR07G03920, LPERR06G06400, EPlLPEG00000001542, LPERR01G01130, LPERR06G15460, LPERR03G11820, LPERR08G18380, LPERR12G05110, LPERR02G19460, LPERR11G13180, LPERR05G18940, LPERR05G10400, LPERR01G12180, LPERR01G26020, LPERR01G33900, LPERR05G10510, LPERR08G08780, LPERR09G05120, LPERR09G06050, LPERR01G10540, LPERR01G16560, LPERR06G13040,
LPERR07G19540, LPERR03G27980, LPERR02G30570, LPERR02G19560, LPERR03G23670, LPERR04G11670, LPERR07G01540, LPERR05G12230, LPERR12G14800, LPERR01G29520, LPERR08G08950, LPERR10G12070, LPERR05G20850, LPERR03G06440, LPERR06G02230, LPERR04G04460, LPERR08G15610, LPERR07G19360, LPERR06G06240, LPERR01G27620, LPERR02G19740, LPERR09G00860, LPERR01G05960, LPERR03G33290, LPERR04G17710,
LPERR01G23540, LPERR07G03750, LPERR03G12320, LPERR09G13080, LPERR01G16800, LPERR02G20090, LPERR07G03110, LPERR01G39050, LPERR07G04790, LPERR12G16740, LPERR06G14110, LPERR08G17350, LPERR07G22470, LPERR09G01020, LPERR06G11580, LPERR09G09480, LPERR03G16800, LPERR04G02970, LPERR01G34790, LPERR06G17960, LPERR02G31070, LPERR06G03240, LPERR07G22800, LPERR01G31350, LPERR01G08600,
LPERR07G16540, LPERR02G21660, LPERR03G23720, LPERR02G20680, LPERR03G02090, LPERR02G22080, LPERR08G09390, LPERR08G07770, LPERR03G10680, LPERR02G00100, LPERR06G01440, LPERR03G21220, LPERR07G03520, LPERR08G03030, LPERR11G08000, LPERR06G18960, LPERR01G05650, LPERR01G33700, LPERR05G03550, LPERR12G14600, LPERR08G07340, LPERR01G00080, LPERR06G12750, LPERR10G12870, LPERR10G14830,
LPERR01G25990, LPERR04G18390, LPERR06G12600, LPERR02G25530, LPERR01G31770, LPERR03G13030, LPERR08G08060, LPERR06G16850, LPERR01G21790, LPERR09G09520, LPERR06G06800, LPERR07G09430, LPERR01G07650, LPERR01G21400, LPERR07G08490, LPERR03G07670, LPERR05G07980, LPERR02G30230, LPERR03G32590, LPERR05G12340, LPERR02G17820, LPERR09G12220, LPERR06G20870, LPERR03G33630, LPERR01G34300,
LPERR07G20620, LPERR02G24180, LPERR04G21520, LPERR03G24640, LPERR02G12870, LPERR03G26000, LPERR07G10970, LPERR06G07960, LPERR04G25190, LPERR05G12180, LPERR03G23880, LPERR02G23140, LPERR04G07560, LPERR08G13690, LPERR08G04430, LPERR11G14740, LPERR07G24170, LPERR03G30650, LPERR06G11430, LPERR06G11590, LPERR02G25370, LPERR05G09390, LPERR03G19390, LPERR04G05120, LPERR03G11800,
LPERR09G10380, LPERR01G16500, LPERR07G15470, LPERR12G17080, LPERR07G20090, MED10, LPERR09G07010, LPERR05G04320, LPERR01G10060, LPERR02G22540, LPERR02G13700, LPERR02G12320, LPERR06G02190, LPERR07G09670, LPERR01G30210, LPERR06G16410, LPERR04G16860, LPERR01G26730, LPERR04G19970, LPERR06G18810, LPERR02G20070, LPERR06G06060, LPERR07G03650, LPERR04G16080, LPERR04G23670,
LPERR03G05700, LPERR04G18840, LPERR02G19220, LPERR02G06950, LPERR03G16610, LPERR06G22830, LPERR06G22590, LPERR01G33300, LPERR08G06290, LPERR03G35210, LPERR05G12770, LPERR04G05180, LPERR11G10810, LPERR03G29340, LPERR07G22850, LPERR01G16080, LPERR06G02460, LPERR11G02640, LPERR06G19510, LPERR04G13200, LPERR02G05290, LPERR01G10430, LPERR06G17520, LPERR06G04510, LPERR02G00560,
LPERR08G15050, LPERR09G11390, LPERR03G33530, LPERR02G30340, LPERR03G15550, LPERR04G24660, LPERR04G17030, LPERR04G05460, LPERR02G16680, LPERR02G16330, LPERR04G10600, LPERR12G07750, LPERR08G11660, LPERR06G08290, LPERR06G02580, LPERR08G20620, LPERR02G03320, LPERR06G10180, LPERR08G13360, LPERR06G06790, LPERR02G30270, LPERR04G23120, LPERR01G37430, LPERR05G19390, LPERR02G11590,
LPERR09G11990, LPERR01G31840, LPERR10G12880, LPERR03G34890, LPERR02G02660, LPERR08G01140, LPERR10G09100, LPERR12G10370, LPERR05G20660, LPERR11G10860, LPERR02G06900, LPERR04G18830, LPERR04G20250, LPERR01G26320, LPERR01G23170, LPERR01G26400, LPERR02G21450, LPERR04G23840, LPERR09G03090, LPERR03G06940, LPERR02G18470, LPERR09G13410, LPERR03G02590, LPERR03G16240, LPERR01G02350,
LPERR03G35020, LPERR06G08210, LPERR03G06710, LPERR03G10690, LPERR10G09070, PURA, LPERR01G31120, LPERR03G30550, LPERR05G12720, LPERR01G23640, EPlLPEG00000000096, LPERR04G17580, LPERR02G29610, LPERR12G01950, LPERR05G11990, LPERR07G15590, LPERR06G00090, LPERR12G14960, LPERR09G03040, LPERR06G16820, LPERR06G04430, LPERR04G23580, LPERR08G20710, LPERR03G28040, LPERR01G16110,
LPERR03G29030, LPERR06G15080, LPERR11G15070, LPERR02G01580, LPERR01G36130, LPERR12G05300, LPERR05G03450
